Organism: Amphiplicatus metriothermophilus. Proteins placed by automatic annotation (unreviewed entries).

Sub-pathway: L-glutamate 5-semialdehyde from L-glutamate
Step 1 of 2: glutamate 5-kinase (EC 2.7.2.11). Genes: proB (SAMN06297382_1267, A0A239PQ14)
  L-glutamate + ATP = L-glutamyl 5-phosphate + ADP [RHEA:14877]
Step 2 of 2: glutamate-5-semialdehyde dehydrogenase (EC 1.2.1.41). Genes: proA (SAMN06297382_1269, A0A239PQL8)
  L-glutamate 5-semialdehyde + phosphate + NADP(+) = L-glutamyl 5-phosphate + NADPH + H(+) [RHEA:19541]

Sub-pathway: L-proline from L-glutamate 5-semialdehyde
Step 1 of 1: pyrroline-5-carboxylate reductase (EC 1.5.1.2). Genes: proC (SAMN06297382_2484, A0A239PXZ4)
  L-proline + NAD(+) = (S)-1-pyrroline-5-carboxylate + NADH + 2 H(+) [RHEA:14105]
  L-proline + NADP(+) = (S)-1-pyrroline-5-carboxylate + NADPH + 2 H(+) [RHEA:14109]

Pathway: L-proline biosynthesis (amino-acid biosynthesis) in Amphiplicatus metriothermophilus.
